# RNA biosynthesis > transcriptional regulation > transcription factor (LIM)

Organism: Brassica napus
Source: MapMan bin assignment (PLAZA 5.0)

Genes assigned to this bin (26):
- A03p22350
- A03p25380
- A04p01200
- A04p04220
- A04p34050
- A05p05790
- A05p06510
- A06p06860
- A08p34110
- A09p48770
- A09p53300
- A10p00270
- C03p26490
- C03p30290
- C04p06730
- C04p07600
- C04p31480
- C04p36580
- C04p71850
- C05p00280
- C05p08340
- C06p27270
- C08p13510
- C08p31100
- C08p36100
- C08p53860

Identifier: 15.5.39
Parent bin: RNA biosynthesis > transcriptional regulation
